Pathway: Bacterial chemotaxis - Xanthomonas phaseoli
KEGG pathway xph02030
Organism: Xanthomonas phaseoli (Prokaryotes > Bacteria > other Gammaproteobacteria > Xanthomonas)
The steps and any description are KEGG's general ones. This genome's genes are matched to them by orthology.
Class: Cellular Processes > Cell motility

Interactions and regulation (reference wiring, genes placed by orthology):
  XppCFBP6546P_20345/XppCFBP6546P_21550 activates XppCFBP6546P_20350, XppCFBP6546P_05080 group (XppCFBP6546P_05080, XppCFBP6546P_20220, XppCFBP6546P_21525, XppCFBP6546P_15670) and XppCFBP6546P_02940 by phosphorylation.
  XppCFBP6546P_05080 group activates and inhibits XppCFBP6546P_00885 group (XppCFBP6546P_00885, XppCFBP6546P_01695, XppCFBP6546P_02895, XppCFBP6546P_03270, XppCFBP6546P_16945, XppCFBP6546P_17975, XppCFBP6546P_18600, XppCFBP6546P_19020, XppCFBP6546P_20235, XppCFBP6546P_20255, XppCFBP6546P_20260, XppCFBP6546P_20265, XppCFBP6546P_20270, XppCFBP6546P_20275, XppCFBP6546P_20290, XppCFBP6546P_20295, XppCFBP6546P_20300, XppCFBP6546P_20305, XppCFBP6546P_20320, XppCFBP6546P_20325, XppCFBP6546P_20335, XppCFBP6546P_20340, XppCFBP6546P_21545) by demethylation.
  XppCFBP6546P_00885 group activates the complex of XppCFBP6546P_00890 group (XppCFBP6546P_00890, XppCFBP6546P_20245, XppCFBP6546P_20360, XppCFBP6546P_21540) + XppCFBP6546P_20345/XppCFBP6546P_21550.
  cheD activates XppCFBP6546P_00885 group.
  XppCFBP6546P_05075 group (XppCFBP6546P_05075, XppCFBP6546P_20230, XppCFBP6546P_21530, XppCFBP6546P_15670) activates and inhibits XppCFBP6546P_00885 group by methylation.

Genes:
  XppCFBP6546P_00885 (XppCFBP6546_00885): MCP four helix bundle domain-containing protein [K03406]
  XppCFBP6546P_01695 (XppCFBP6546_01695): Cache 3/Cache 2 fusion domain-containing protein [K03406]
  XppCFBP6546P_02895 (XppCFBP6546_02895): chemotaxis protein [K03406]
  XppCFBP6546P_03270 (XppCFBP6546_03270): HAMP domain-containing protein [K03406]
  XppCFBP6546P_16945 (XppCFBP6546_16945): methyl-accepting chemotaxis protein [K03406]
  XppCFBP6546P_17975 (XppCFBP6546_17975): methyl-accepting chemotaxis protein [K03406]
  XppCFBP6546P_18600 (XppCFBP6546_18600): MCP four helix bundle domain-containing protein [K03406]
  XppCFBP6546P_19020 (XppCFBP6546_19020): PAS domain-containing methyl-accepting chemotaxis protein [K03406]
  XppCFBP6546P_20235 (XppCFBP6546_20235): MCP four helix bundle domain-containing protein [K03406]
  XppCFBP6546P_20255 (XppCFBP6546_20255): Cache 3/Cache 2 fusion domain-containing protein [K03406]
  XppCFBP6546P_20260 (XppCFBP6546_20260): MCP four helix bundle domain-containing protein [K03406]
  XppCFBP6546P_20265 (XppCFBP6546_20265): MCP four helix bundle domain-containing protein [K03406]
  XppCFBP6546P_20270 (XppCFBP6546_20270): HAMP domain-containing protein [K03406]
  XppCFBP6546P_20275 (XppCFBP6546_20275): MCP four helix bundle domain-containing protein [K03406]
  XppCFBP6546P_20290 (XppCFBP6546_20290): CHASE3 domain-containing protein [K03406]
  XppCFBP6546P_20295 (XppCFBP6546_20295): MCP four helix bundle domain-containing protein [K03406]
  XppCFBP6546P_20300 (XppCFBP6546_20300): MCP four helix bundle domain-containing protein [K03406]
  XppCFBP6546P_20305 (XppCFBP6546_20305): methyl-accepting chemotaxis protein [K03406]
  XppCFBP6546P_20320 (XppCFBP6546_20320): HAMP domain-containing protein [K03406]
  XppCFBP6546P_20325 (XppCFBP6546_20325): cache domain-containing protein [K03406]
  XppCFBP6546P_20335 (XppCFBP6546_20335): MCP four helix bundle domain-containing protein [K03406]
  XppCFBP6546P_20340 (XppCFBP6546_20340): MCP four helix bundle domain-containing protein [K03406]
  XppCFBP6546P_21545 (XppCFBP6546_21545): methyl-accepting chemotaxis protein [K03406]
  XppCFBP6546P_20345 (XppCFBP6546_20345): chemotaxis protein CheA [K03407; EC 2.7.13.3]
  XppCFBP6546P_21550 (XppCFBP6546_21550): chemotaxis protein CheA [K03407; EC 2.7.13.3]
  XppCFBP6546P_00890 (XppCFBP6546_00890): purine-binding chemotaxis protein CheW [K03408]
  XppCFBP6546P_20245 (XppCFBP6546_20245): chemotaxis protein CheW [K03408]
  XppCFBP6546P_20360 (XppCFBP6546_20360): chemotaxis protein CheW [K03408]
  XppCFBP6546P_21540 (XppCFBP6546_21540): purine-binding chemotaxis protein CheW [K03408]
  XppCFBP6546P_20350 (XppCFBP6546_20350): response regulator [K03413]
  XppCFBP6546P_05080 (XppCFBP6546_05080): chemotaxis protein CheB [K03412; EC 3.1.1.61, 3.5.1.44]
  XppCFBP6546P_20220 (XppCFBP6546_20220): chemotaxis response regulator protein-glutamate methylesterase [K03412; EC 3.1.1.61, 3.5.1.44]
  XppCFBP6546P_21525 (XppCFBP6546_21525): chemotaxis response regulator protein-glutamate methylesterase [K03412; EC 3.1.1.61, 3.5.1.44]
  XppCFBP6546P_15670 (XppCFBP6546_15670): PAS domain-containing protein [K13924; EC 2.1.1.80, 3.1.1.61]
  XppCFBP6546P_02940 (XppCFBP6546_02940): chemotaxis protein CheV [K03415]
  cheD (XppCFBP6546_20225): chemoreceptor glutamine deamidase CheD [K03411; EC 3.5.1.44]
  XppCFBP6546P_05075 (XppCFBP6546_05075): protein-glutamate O-methyltransferase CheR [K00575; EC 2.1.1.80]
  XppCFBP6546P_20230 (XppCFBP6546_20230): chemotaxis protein CheR [K00575; EC 2.1.1.80]
  XppCFBP6546P_21530 (XppCFBP6546_21530): SAM-dependent methyltransferase [K00575; EC 2.1.1.80]
  motA (XppCFBP6546_15845): flagellar motor stator protein MotA [K02556]
  XppCFBP6546P_20375 (XppCFBP6546_20375): flagellar motor protein [K02556]
  motB (XppCFBP6546_15840): flagellar motor protein MotB [K02557]
  motD (XppCFBP6546_20370): flagellar motor protein MotD [K02557]
